One subsystem of Gut microbiome atlas model msp_0945, a genome-scale metabolic model of unclassified Coprococcus (metagenomic species pangenome msp_0945): 8 reactions.
The model file names no subsystems; reactions are grouped by the subsystem or pathway that their identifiers have in BiGG, VMH, KEGG or MetaCyc, so a group may be only a fragment of its pathway.

reaction | equation | compartment | EC | gene rule | PMID
Hexosaminidase | H2O + Chitobiose → 2 N-Acetyl-D-glucosamine | cytosol | 3.2.1.52 | - | -
N-Acetyl-D-glucosamine-6-phosphate amidohydrolase | H2O + N-Acetyl-D-glucosamine 6-phosphate → Acetate + D-Glucosamine phosphate | cytosol | 3.5.1.25 | - | -
D-Glucosamine 1-phosphate 1,6-phosphomutase | D-Glucosamine1-phosphate ⇌ D-Glucosamine phosphate | cytosol | 5.4.2.10, 5.4.2.2 | - | -
Acetyl-CoA:D-glucosamine-1-phosphate N-acetyltransferase | Acetyl-CoA + D-Glucosamine1-phosphate → CoA + H+ + N-Acetyl-D-glucosamine1-phosphate | cytosol | 2.3.1.157, 2.3.1.4 | - | -
UTP:N-acetyl-alpha-D-glucosamine-1-phosphate uridylyltransferase | UTP + N-Acetyl-D-glucosamine1-phosphate ⇌ PPi + UDP-N-acetylglucosamine | cytosol | 2.7.7.23 | - | -
Phosphoenolpyruvate:UDP-N-acetyl-D-glucosamine | UDP-N-acetylglucosamine + Phosphoenolpyruvate ⇌ Phosphate + H+ + UDP-N-acetylglucosamine enolpyruvate | cytosol | 2.5.1.7 | - | -
UDP-N-acetylmuramate:NADP+ oxidoreductase | NADH + H+ + UDP-N-acetylglucosamine enolpyruvate → NAD + UDP-MurNAc | cytosol | 1.1.1.158 | - | -
UDP-N-acetylmuramate:NADP+ oxidoreductase | NADPH + H+ + UDP-N-acetylglucosamine enolpyruvate → NADP + UDP-MurNAc | cytosol | 1.1.1.158 | - | -

Subsystem: Amino sugar and nucleotide sugar metabolism